Redox Metabolism in Streptomyces azureus ATCC 14921
Subsystem of EMBL GEMs Streptomyces azureus ATCC 14921, a genome-scale metabolic model of Streptomyces azureus ATCC 14921. It holds 7 reactions and 9 genes.
The model file names no subsystems; reactions are grouped by the subsystem or pathway that their identifiers have in BiGG, VMH, KEGG or MetaCyc, so a group may be only a fragment of its pathway.

reaction | equation | compartment | EC | gene rule | PMID
BMNMSHS | Mycothiol (reduced) + Bimane -> 2 H+ + Bimane conjugated mycothiol (mtb) | cytosol | - | - | -
CIGAMS: Cys-1D-myo-inositol 2-deoxy-D-glucopyranoside synthase | ATP + L-Cysteine + 1D-myo-inositol 2-deoxy-D-glucopyranoside -> AMP + 2 H+ + Diphosphate + Cys-1D-myo-inositol 2-deoxy-D-glucopyranoside | cytosol | - | WP_059419385.1 | -
FCOAH2: Formyl coa hydrolase | Formyl-CoA + H2O -> CoA + Formate + H+ | cytosol | 3.1.2.10 | WP_059418953.1 | -
MYCTR | NADP+ + 2 Mycothiol (reduced) <-> H+ + NADPH + Mycothiol (oxidized - dimer) | cytosol | - | WP_059420178.1 | -
MYCTR2 | Oxidized glutathione + 2 Mycothiol (reduced) <-> 2 Reduced glutathione + Mycothiol (oxidized - dimer) | cytosol | - | WP_059420178.1 | -
PRDX: Peroxidase (multiple substrates) | Hydrogen peroxide + Methanol -> Formaldehyde + 2 H2O | cytosol | 1.11.1.7 | WP_059414549.1 | -
ALDD1: Aldehyde dehydrogenase  formaldehyde  NAD | Formaldehyde + H2O + NAD+ -> Formate + 2 H+ + NADH | cytosol | 1.2.1.46 | WP_059419105.1 or WP_059419650.1 or WP_059421142.1 or WP_059423758.1 or WP_059424118.1 | -

Genes: WP_059419105.1, WP_059419650.1, WP_059421142.1, WP_059423758.1, WP_059424118.1, WP_059419385.1, WP_059418953.1, WP_059420178.1, WP_059414549.1